Pathway: Fatty acid biosynthesis - Nocardia arthritidis
KEGG pathway nah00061
Organism: Nocardia arthritidis (Prokaryotes > Bacteria > Actinomycetota > Nocardia)
Genes are placed on KEGG's reference pathway by orthology. The organism may not use every step.
Only part of this genome's gene assignments is listed here.
Class: Metabolism > Lipid metabolism

Fatty acid biosynthesis, elongation (module M00083, complete in this genome)
Step 1: Acetyl-[acyl-carrier protein] + Malonyl-[acyl-carrier protein] => Acetoacetyl-[acp]. Acetyl-[acyl-carrier protein] + Malonyl-[acyl-carrier protein] <=> Acetoacetyl-[acp] + CO2 + Acyl-carrier protein (R04355, EC 2.3.1.179, 2.3.1.-). Catalysed by 3-oxoacyl-[acyl-carrier-protein] synthase II: F5544_16225, F5544_18625; fatty acid synthase, bacteria type: F5544_09215, F5544_18475.
Step 2: Acetoacetyl-[acp] <=> (3R)-3-Hydroxybutanoyl-[acyl-carrier protein]. (3R)-3-Hydroxybutanoyl-[acyl-carrier protein] + NADP+ <=> Acetoacetyl-[acp] + NADPH + H+ (R04533, EC 1.1.1.100, 2.3.1.-). Catalysed by 3-oxoacyl-[acyl-carrier protein] reductase: F5544_02720, F5544_10700, F5544_10775, F5544_18395, F5544_18605, F5544_20065, F5544_21630, F5544_23625, F5544_23835, F5544_26065, F5544_26440, F5544_29565, F5544_30825, F5544_33155, F5544_39770, F5544_44050; fatty acid synthase, bacteria type: F5544_09215, F5544_18475.
Step 3: (3R)-3-Hydroxybutanoyl-[acyl-carrier protein] <=> But-2-enoyl-[acyl-carrier protein]. (3R)-3-Hydroxybutanoyl-[acyl-carrier protein] <=> But-2-enoyl-[acyl-carrier protein] + H2O (R04428, EC 4.2.1.59, 2.3.1.-). Catalysed by 3-hydroxyacyl-[acyl-carrier-protein] dehydratase: fabZ (F5544_18615); fatty acid synthase, bacteria type: F5544_09215, F5544_18475.
Step 4: But-2-enoyl-[acyl-carrier protein] <=> Butyryl-[acp]. Butyryl-[acp] + NAD+ <=> But-2-enoyl-[acyl-carrier protein] + NADH + H+ (R04429, EC 2.3.1.-). Catalysed by fatty acid synthase, bacteria type: F5544_09215, F5544_18475.
Step 5: Butyryl-[acp] + Malonyl-[acyl-carrier protein] => 3-Oxohexanoyl-[acp]. Butyryl-[acp] + Malonyl-[acyl-carrier protein] <=> 3-Oxohexanoyl-[acp] + CO2 + Acyl-carrier protein (R04952, EC 2.3.1.179, 2.3.1.-). Catalysed by 3-oxoacyl-[acyl-carrier-protein] synthase II: F5544_16225, F5544_18625; fatty acid synthase, bacteria type: F5544_09215, F5544_18475.
Step 6: 3-Oxohexanoyl-[acp] <=> (3R)-3-Hydroxyhexanoyl-[acyl-carrier protein]. (3R)-3-Hydroxyhexanoyl-[acyl-carrier protein] + NADP+ <=> 3-Oxohexanoyl-[acp] + NADPH + H+ (R04953, EC 1.1.1.100, 2.3.1.-). Catalysed by 3-oxoacyl-[acyl-carrier protein] reductase: F5544_02720, F5544_10700, F5544_10775, F5544_18395, F5544_18605, F5544_20065, F5544_21630, F5544_23625, F5544_23835, F5544_26065, F5544_26440, F5544_29565, F5544_30825, F5544_33155, F5544_39770, F5544_44050; fatty acid synthase, bacteria type: F5544_09215, F5544_18475.
Step 7: (3R)-3-Hydroxyhexanoyl-[acyl-carrier protein] <=> trans-Hex-2-enoyl-[acp]. (3R)-3-Hydroxyhexanoyl-[acyl-carrier protein] <=> trans-Hex-2-enoyl-[acp] + H2O (R04954, EC 4.2.1.59, 2.3.1.-). Catalysed by 3-hydroxyacyl-[acyl-carrier-protein] dehydratase: fabZ; fatty acid synthase, bacteria type: F5544_09215, F5544_18475.
Step 8: trans-Hex-2-enoyl-[acp] <=> Hexanoyl-[acp]. Hexanoyl-[acp] + NAD+ <=> trans-Hex-2-enoyl-[acp] + NADH + H+ (R04955, EC 2.3.1.-). Catalysed by fatty acid synthase, bacteria type: F5544_09215, F5544_18475.
Step 9: Hexanoyl-[acp] + Malonyl-[acyl-carrier protein] => 3-Oxooctanoyl-[acp]. Hexanoyl-[acp] + Malonyl-[acyl-carrier protein] <=> 3-Oxooctanoyl-[acp] + CO2 + Acyl-carrier protein (R04957, EC 2.3.1.179, 2.3.1.-). Catalysed by 3-oxoacyl-[acyl-carrier-protein] synthase II: F5544_16225, F5544_18625; fatty acid synthase, bacteria type: F5544_09215, F5544_18475.
Step 10: 3-Oxooctanoyl-[acp] <=> (3R)-3-Hydroxyoctanoyl-[acyl-carrier protein]. (3R)-3-Hydroxyoctanoyl-[acyl-carrier protein] + NADP+ <=> 3-Oxooctanoyl-[acp] + NADPH + H+ (R04536, EC 1.1.1.100, 2.3.1.-). Catalysed by 3-oxoacyl-[acyl-carrier protein] reductase: F5544_02720, F5544_10700, F5544_10775, F5544_18395, F5544_18605, F5544_20065, F5544_21630, F5544_23625, F5544_23835, F5544_26065, F5544_26440, F5544_29565, F5544_30825, F5544_33155, F5544_39770, F5544_44050; fatty acid synthase, bacteria type: F5544_09215, F5544_18475.
Step 11: (3R)-3-Hydroxyoctanoyl-[acyl-carrier protein] <=> trans-Oct-2-enoyl-[acp]. (3R)-3-Hydroxyoctanoyl-[acyl-carrier protein] <=> trans-Oct-2-enoyl-[acp] + H2O (R04537, EC 4.2.1.59, 2.3.1.-). Catalysed by 3-hydroxyacyl-[acyl-carrier-protein] dehydratase: fabZ; fatty acid synthase, bacteria type: F5544_09215, F5544_18475.
Step 12: trans-Oct-2-enoyl-[acp] <=> Octanoyl-[acp]. Octanoyl-[acp] + NAD+ <=> trans-Oct-2-enoyl-[acp] + NADH + H+ (R04958, EC 2.3.1.-). Catalysed by fatty acid synthase, bacteria type: F5544_09215, F5544_18475.
Step 13: Octanoyl-[acp] + Malonyl-[acyl-carrier protein] => 3-Oxodecanoyl-[acp]. Octanoyl-[acp] + Malonyl-[acyl-carrier protein] <=> 3-Oxodecanoyl-[acp] + CO2 + Acyl-carrier protein (R04960, EC 2.3.1.179, 2.3.1.-). Catalysed by 3-oxoacyl-[acyl-carrier-protein] synthase II: F5544_16225, F5544_18625; fatty acid synthase, bacteria type: F5544_09215, F5544_18475.
Step 14: 3-Oxodecanoyl-[acp] <=> (3R)-3-Hydroxydecanoyl-[acyl-carrier protein]. (3R)-3-Hydroxydecanoyl-[acyl-carrier protein] + NADP+ <=> 3-Oxodecanoyl-[acp] + NADPH (R04534, EC 1.1.1.100, 2.3.1.-). Catalysed by 3-oxoacyl-[acyl-carrier protein] reductase: F5544_02720, F5544_10700, F5544_10775, F5544_18395, F5544_18605, F5544_20065, F5544_21630, F5544_23625, F5544_23835, F5544_26065, F5544_26440, F5544_29565, F5544_30825, F5544_33155, F5544_39770, F5544_44050; fatty acid synthase, bacteria type: F5544_09215, F5544_18475.
Step 15: (3R)-3-Hydroxydecanoyl-[acyl-carrier protein] <=> trans-Dec-2-enoyl-[acp]. (3R)-3-Hydroxydecanoyl-[acyl-carrier protein] <=> trans-Dec-2-enoyl-[acp] + H2O (R04535, EC 4.2.1.59, 2.3.1.-). Catalysed by 3-hydroxyacyl-[acyl-carrier-protein] dehydratase: fabZ; fatty acid synthase, bacteria type: F5544_09215, F5544_18475.
Step 16: trans-Dec-2-enoyl-[acp] <=> Decanoyl-[acp]. Decanoyl-[acp] + NAD+ <=> trans-Dec-2-enoyl-[acp] + NADH + H+ (R04961, EC 2.3.1.-). Catalysed by fatty acid synthase, bacteria type: F5544_09215, F5544_18475.
Step 17: Decanoyl-[acp] + Malonyl-[acyl-carrier protein] => 3-Oxododecanoyl-[acp]. Decanoyl-[acp] + Malonyl-[acyl-carrier protein] <=> 3-Oxododecanoyl-[acp] + CO2 + Acyl-carrier protein (R04963, EC 2.3.1.179, 2.3.1.-). Catalysed by 3-oxoacyl-[acyl-carrier-protein] synthase II: F5544_16225, F5544_18625; fatty acid synthase, bacteria type: F5544_09215, F5544_18475.
Step 18: 3-Oxododecanoyl-[acp] <=> (3R)-3-Hydroxydodecanoyl-[acyl-carrier protein]. (3R)-3-Hydroxydodecanoyl-[acyl-carrier protein] + NADP+ <=> 3-Oxododecanoyl-[acp] + NADPH + H+ (R04964, EC 1.1.1.100, 2.3.1.-). Catalysed by 3-oxoacyl-[acyl-carrier protein] reductase: F5544_02720, F5544_10700, F5544_10775, F5544_18395, F5544_18605, F5544_20065, F5544_21630, F5544_23625, F5544_23835, F5544_26065, F5544_26440, F5544_29565, F5544_30825, F5544_33155, F5544_39770, F5544_44050; fatty acid synthase, bacteria type: F5544_09215, F5544_18475.
Step 19: (3R)-3-Hydroxydodecanoyl-[acyl-carrier protein] <=> trans-Dodec-2-enoyl-[acp]. (3R)-3-Hydroxydodecanoyl-[acyl-carrier protein] <=> trans-Dodec-2-enoyl-[acp] + H2O (R04965, EC 4.2.1.59, 2.3.1.-). Catalysed by 3-hydroxyacyl-[acyl-carrier-protein] dehydratase: fabZ; fatty acid synthase, bacteria type: F5544_09215, F5544_18475.
Step 20: trans-Dodec-2-enoyl-[acp] <=> Dodecanoyl-[acyl-carrier protein]. Dodecanoyl-[acyl-carrier protein] + NAD+ <=> trans-Dodec-2-enoyl-[acp] + NADH + H+ (R04724, EC 2.3.1.-). Catalysed by fatty acid synthase, bacteria type: F5544_09215, F5544_18475.
Step 21: Dodecanoyl-[acyl-carrier protein] + Malonyl-[acyl-carrier protein] => 3-Oxotetradecanoyl-[acp]. Dodecanoyl-[acyl-carrier protein] + Malonyl-[acyl-carrier protein] <=> 3-Oxotetradecanoyl-[acp] + CO2 + Acyl-carrier protein (R04726, EC 2.3.1.179, 2.3.1.-). Catalysed by 3-oxoacyl-[acyl-carrier-protein] synthase II: F5544_16225, F5544_18625; fatty acid synthase, bacteria type: F5544_09215, F5544_18475.
Step 22: 3-Oxotetradecanoyl-[acp] <=> (3R)-3-Hydroxytetradecanoyl-[acyl-carrier protein]. (3R)-3-Hydroxytetradecanoyl-[acyl-carrier protein] + NADP+ <=> 3-Oxotetradecanoyl-[acp] + NADPH + H+ (R04566, EC 1.1.1.100, 2.3.1.-). Catalysed by 3-oxoacyl-[acyl-carrier protein] reductase: F5544_02720, F5544_10700, F5544_10775, F5544_18395, F5544_18605, F5544_20065, F5544_21630, F5544_23625, F5544_23835, F5544_26065, F5544_26440, F5544_29565, F5544_30825, F5544_33155, F5544_39770, F5544_44050; fatty acid synthase, bacteria type: F5544_09215, F5544_18475.
Step 23: (3R)-3-Hydroxytetradecanoyl-[acyl-carrier protein] <=> trans-Tetradec-2-enoyl-[acp]. (3R)-3-Hydroxytetradecanoyl-[acyl-carrier protein] <=> trans-Tetradec-2-enoyl-[acp] + H2O (R04568, EC 4.2.1.59, 2.3.1.-). Catalysed by 3-hydroxyacyl-[acyl-carrier-protein] dehydratase: fabZ; fatty acid synthase, bacteria type: F5544_09215, F5544_18475.
Step 24: trans-Tetradec-2-enoyl-[acp] <=> Tetradecanoyl-[acp]. Tetradecanoyl-[acp] + NAD+ <=> trans-Tetradec-2-enoyl-[acp] + NADH + H+ (R04966, EC 2.3.1.-). Catalysed by fatty acid synthase, bacteria type: F5544_09215, F5544_18475.
Step 25: Tetradecanoyl-[acp] + Malonyl-[acyl-carrier protein] => 3-Oxohexadecanoyl-[acp]. Tetradecanoyl-[acp] + Malonyl-[acyl-carrier protein] <=> 3-Oxohexadecanoyl-[acp] + CO2 + Acyl-carrier protein (R04968, EC 2.3.1.179, 2.3.1.-). Catalysed by 3-oxoacyl-[acyl-carrier-protein] synthase II: F5544_16225, F5544_18625; fatty acid synthase, bacteria type: F5544_09215, F5544_18475.
Step 26: 3-Oxohexadecanoyl-[acp] <=> (3R)-3-Hydroxypalmitoyl-[acyl-carrier protein]. (3R)-3-Hydroxypalmitoyl-[acyl-carrier protein] + NADP+ <=> 3-Oxohexadecanoyl-[acp] + NADPH + H+ (R04543, EC 1.1.1.100, 2.3.1.-). Catalysed by 3-oxoacyl-[acyl-carrier protein] reductase: F5544_02720, F5544_10700, F5544_10775, F5544_18395, F5544_18605, F5544_20065, F5544_21630, F5544_23625, F5544_23835, F5544_26065, F5544_26440, F5544_29565, F5544_30825, F5544_33155, F5544_39770, F5544_44050; fatty acid synthase, bacteria type: F5544_09215, F5544_18475.
Step 27: (3R)-3-Hydroxypalmitoyl-[acyl-carrier protein] <=> trans-Hexadec-2-enoyl-[acp]. (3R)-3-Hydroxypalmitoyl-[acyl-carrier protein] <=> trans-Hexadec-2-enoyl-[acp] + H2O (R04544, EC 4.2.1.59, 2.3.1.-). Catalysed by 3-hydroxyacyl-[acyl-carrier-protein] dehydratase: fabZ; fatty acid synthase, bacteria type: F5544_09215, F5544_18475.
Step 28: trans-Hexadec-2-enoyl-[acp] <=> Hexadecanoyl-[acp]. Hexadecanoyl-[acp] + NAD+ <=> trans-Hexadec-2-enoyl-[acp] + NADH + H+ (R04969, EC 2.3.1.-). Catalysed by fatty acid synthase, bacteria type: F5544_09215, F5544_18475.

Fatty acid biosynthesis, initiation (module M00082, complete in this genome)
Step 1: Acetyl-CoA <=> Malonyl-CoA. ATP + Acetyl-CoA + HCO3- <=> ADP + Orthophosphate + Malonyl-CoA (R00742, EC 6.4.1.2). Catalysed by acetyl-CoA/propionyl-CoA/long-chain acyl-CoA carboxylase, biotin carboxylase, biotin carboxyl carrier protein: F5544_06770, F5544_38650; acetyl-CoA/propionyl-CoA carboxylase carboxyl transferase subunit: F5544_14425.
Step 2: Malonyl-CoA => Malonyl-[acyl-carrier protein]. Malonyl-CoA + Acyl-carrier protein <=> CoA + Malonyl-[acyl-carrier protein] (R01626, EC 2.3.1.39, 2.3.1.-). Catalysed by [acyl-carrier-protein] S-malonyltransferase: F5544_14410, F5544_17395, F5544_18600, F5544_22565, F5544_31980; fatty acid synthase, bacteria type: F5544_09215, F5544_18475.
Step 3: From the substrate of step 1: Acetyl-CoA => Acetyl-[acyl-carrier protein]. Acetyl-CoA + Acyl-carrier protein <=> CoA + Acetyl-[acyl-carrier protein] (R01624, EC 2.3.1.-). Catalysed by fatty acid synthase, bacteria type: F5544_09215, F5544_18475.
Step 4: Acetyl-[acyl-carrier protein] + Malonyl-[acyl-carrier protein] => Acetoacetyl-[acp]. Reaction R04355 (F5544_16225, F5544_18625, F5544_09215, F5544_18475), as in step 1 of module M00083.
- Alternative to steps 3-4: Acetyl-CoA + Malonyl-[acyl-carrier protein] => Acetoacetyl-[acp]. Acetyl-CoA + Malonyl-[acyl-carrier protein] <=> Acetoacetyl-[acp] + CoA + CO2 (R10707, EC 2.3.1.180). Catalysed by 3-oxoacyl-[acyl-carrier-protein] synthase III: F5544_04340, F5544_08385, F5544_09870, F5544_10670, F5544_12770, F5544_14180, F5544_18470, F5544_44440.

Further reactions
- Hexadecanoic acid => Palmitoyl-CoA. ATP + Hexadecanoic acid + CoA <=> AMP + Palmitoyl-CoA + Diphosphate (R01280, EC 6.2.1.3). Catalysed by long-chain-fatty-acid---CoA ligase: F5544_02840, F5544_07280, F5544_10685, F5544_13225, F5544_14155, F5544_19270, F5544_31865, F5544_31965, F5544_32065, F5544_37510.
- Acyl-[acyl-carrier protein] + Malonyl-[acyl-carrier protein] => 3-Oxoacyl-[acyl-carrier protein]. Acyl-[acyl-carrier protein] + Malonyl-[acyl-carrier protein] <=> 3-Oxoacyl-[acyl-carrier protein] + CO2 + Acyl-carrier protein (R02768, EC 2.3.1.179). Catalysed by 3-oxoacyl-[acyl-carrier-protein] synthase II: F5544_16225, F5544_18625.
- 3-Oxoacyl-[acyl-carrier protein] <=> (3R)-3-Hydroxyacyl-[acyl-carrier protein]. (3R)-3-Hydroxyacyl-[acyl-carrier protein] + NADP+ <=> 3-Oxoacyl-[acyl-carrier protein] + NADPH + H+ (R02767, EC 1.1.1.100). Catalysed by 3-oxoacyl-[acyl-carrier protein] reductase: F5544_02720, F5544_10700, F5544_10775, F5544_18395, F5544_18605, F5544_20065, F5544_21630, F5544_23625, F5544_23835, F5544_26065, F5544_26440, F5544_29565, F5544_30825, F5544_33155, F5544_39770, F5544_44050.
- (3R)-3-Hydroxyacyl-[acyl-carrier protein] <=> trans-2,3-Dehydroacyl-[acyl-carrier protein]. (3R)-3-Hydroxyacyl-[acyl-carrier protein] <=> trans-2,3-Dehydroacyl-[acyl-carrier protein] + H2O (R10208, EC 4.2.1.59). Catalysed by 3-hydroxyacyl-[acyl-carrier-protein] dehydratase: fabZ.
- Hexadecanoyl-[acp] + Malonyl-[acyl-carrier protein] => 3-Oxostearoyl-[acp]. Hexadecanoyl-[acp] + Malonyl-[acyl-carrier protein] <=> 3-Oxostearoyl-[acp] + Acyl-carrier protein + CO2 (R07762, EC 2.3.1.179, 2.3.1.-). Catalysed by 3-oxoacyl-[acyl-carrier-protein] synthase II: F5544_16225, F5544_18625; fatty acid synthase, bacteria type: F5544_09215, F5544_18475.
- 3-Oxostearoyl-[acp] <=> (3R)-3-Hydroxyoctadecanoyl-[acyl-carrier protein]. 3-Oxostearoyl-[acp] + NADPH + H+ <=> (3R)-3-Hydroxyoctadecanoyl-[acyl-carrier protein] + NADP+ (R07763, EC 1.1.1.100, 2.3.1.-). Catalysed by 3-oxoacyl-[acyl-carrier protein] reductase: F5544_02720, F5544_10700, F5544_10775, F5544_18395, F5544_18605, F5544_20065, F5544_21630, F5544_23625, F5544_23835, F5544_26065, F5544_26440, F5544_29565, F5544_30825, F5544_33155, F5544_39770, F5544_44050; fatty acid synthase, bacteria type: F5544_09215, F5544_18475.
- (3R)-3-Hydroxyoctadecanoyl-[acyl-carrier protein] <=> (2E)-Octadecenoyl-[acp]. (3R)-3-Hydroxyoctadecanoyl-[acyl-carrier protein] <=> (2E)-Octadecenoyl-[acp] + H2O (R07764, EC 2.3.1.-). Catalysed by 3-hydroxyacyl-[acyl-carrier-protein] dehydratase: fabZ; fatty acid synthase, bacteria type: F5544_09215, F5544_18475.
- (2E)-Octadecenoyl-[acp] <=> Octadecanoyl-[acyl-carrier protein]. (2E)-Octadecenoyl-[acp] + NADH + H+ <=> Octadecanoyl-[acyl-carrier protein] + NAD+ (R07765, EC 2.3.1.-). Catalysed by fatty acid synthase, bacteria type: F5544_09215, F5544_18475.
- Octadecanoyl-[acyl-carrier protein] => Oleoyl-[acyl-carrier protein]. Octadecanoyl-[acyl-carrier protein] + 2 Reduced ferredoxin + Oxygen + 2 H+ <=> Oleoyl-[acyl-carrier protein] + 2 Oxidized ferredoxin + 2 H2O (R03370, EC 1.14.19.2). Catalysed by acyl-[acyl-carrier protein] desaturase: F5544_03340, F5544_06810, F5544_30000, F5544_33500, F5544_38340.
- Hexadecanoyl-[acp] => Hexadecenoyl-[acyl-carrier protein]. Hexadecanoyl-[acp] + 2 Reduced ferredoxin + Oxygen + 2 H+ <=> Hexadecenoyl-[acyl-carrier protein] + 2 Oxidized ferredoxin + 2 H2O (R08161, EC 1.14.19.2). Catalysed by acyl-[acyl-carrier protein] desaturase: F5544_03340, F5544_06810, F5544_30000, F5544_33500, F5544_38340.
- Hexadecanoyl-[acp] => Palmitoyl-CoA. Hexadecanoyl-[acp] + CoA <=> Palmitoyl-CoA + Acyl-carrier protein (R10700, EC 2.3.1.-). Catalysed by fatty acid synthase, bacteria type: F5544_09215, F5544_18475.
- Long-chain fatty acid => Long-chain acyl-CoA. ATP + Long-chain fatty acid + CoA <=> AMP + Diphosphate + Long-chain acyl-CoA (R00390, EC 6.2.1.3). Catalysed by long-chain-fatty-acid---CoA ligase: F5544_02840, F5544_07280, F5544_10685, F5544_13225, F5544_14155, F5544_19270, F5544_31865, F5544_31965, F5544_32065, F5544_37510.
- Malonyl-CoA + Acetyl-CoA => Long-chain acyl-CoA. Acetyl-CoA + n Malonyl-CoA + n NADPH + n NADH + 2n H+ <=> Long-chain acyl-CoA + n CoA + n CO2 + n NADP+ + n NAD+ + n H2O (R12328, EC 2.3.1.-). Catalysed by fatty acid synthase, bacteria type: F5544_09215, F5544_18475.

Modules complete in this genome
- beta-Oxidation, acyl-CoA synthesis (M00086)
- Fatty acid biosynthesis, initiation (M00082)
- Fatty acid biosynthesis, elongation (M00083)
